A KEGG organism pathway
Organism: Tachysurus vachellii (Eukaryotes > Animals > Fishes > Siluriformes)
Genes are placed on KEGG's reference pathway by orthology. The organism may not use every step.

## Genes
* cdk7 (132855132): cyclin-dependent kinase 7 [K02202; EC 2.7.11.22, 2.7.11.23]
* pole (132855014): DNA polymerase epsilon catalytic subunit A [K02324; EC 2.7.7.7]
* pole2 (132852852): DNA polymerase epsilon subunit 2 [K02325; EC 2.7.7.7]
* pole3 (132840808): DNA polymerase epsilon subunit 3 [K02326; EC 2.7.7.7]
* pold1 (132860817): DNA polymerase delta catalytic subunit [K02327; EC 2.7.7.7]
* pold2 (132853334): DNA polymerase delta subunit 2 [K02328]
* polr2a (132862095): DNA-directed RNA polymerase II subunit RPB1 [K03006; EC 2.7.7.6]
* polr2l (132841710): DNA-directed RNA polymerases I, II, and III subunit RPABC5 [K03007]
* polr2j (132840870): DNA-directed RNA polymerase II subunit RPB11-a [K03008]
* polr2k (132863868): DNA-directed RNA polymerases I, II, and III subunit RPABC4 isoform X1 [K03009]
* polr2b (132860998): DNA-directed RNA polymerase II subunit RPB2 [K03010; EC 2.7.7.6]
* polr2c (132856217): DNA-directed RNA polymerase II subunit RPB3 [K03011]
* polr2d (132848016): DNA-directed RNA polymerase II subunit RPB4 [K03012]
* polr2ea (132845496): DNA-directed RNA polymerases I, II, and III subunit RPABC1 [K03013]
* polr2f (132842503): DNA-directed RNA polymerases I, II, and III subunit RPABC2 [K03014]
* polr2g (132855773): DNA-directed RNA polymerase II subunit RPB7 [K03015]
* polr2h (132842300): DNA-directed RNA polymerases I, II, and III subunit RPABC3 [K03016]
* polr2i (132851606): DNA-directed RNA polymerase II subunit RPB9 [K03017]
* gtf2h1 (132857105): general transcription factor IIH subunit 1 [K03141]
* gtf2h2 (132854694): general transcription factor IIH subunit 2 [K03142]
* gtf2h3 (132855105): general transcription factor IIH subunit 3 [K03143]
* gtf2h4 (132842758): general transcription factor IIH subunit 4 [K03144]
* pold3 (132860455): DNA polymerase delta subunit 3 isoform X1 [K03504]
* pold4 (132847577): DNA polymerase delta subunit 4 [K03505]
* pole4 (132852296): DNA polymerase epsilon subunit 4 [K03506; EC 2.7.7.7]
* rbx1 (132842552): E3 ubiquitin-protein ligase RBX1 [K03868; EC 2.3.2.32]
* pcna (132863466): proliferating cell nuclear antigen [K04802]
* ccnh (132855346): cyclin-H [K06634]
* rpa1 (132858165): replication protein A 70 kDa DNA-binding subunit [K07466]
* ercc8 (132853415): DNA excision repair protein ERCC-8 isoform X1 [K10570]
* cul4a (132839219): cullin-4A [K10609]
* cul4b (132855691): cullin-4B [K10609]
* ddb1 (132851789): DNA damage-binding protein 1 [K10610]
* 132842208: replication protein A 32 kDa subunit-like isoform X1 [K10739]
* rpa2 (132845765): replication protein A 32 kDa subunit [K10739]
* rpa3 (132842183): replication protein A 14 kDa subunit [K10740]
* lig1 (132847113): DNA ligase 1 [K10747; EC 6.5.1.1, 6.5.1.6, 6.5.1.7]
* rfc1 (132841874): replication factor C subunit 1 [K10754]
* rfc4 (132854033): replication factor C subunit 4 [K10755]
* rfc2 (132859701): replication factor C subunit 2 [K10755]
* rfc5 (132854636): replication factor C subunit 5 [K10756]
* rfc3 (132863204): replication factor C subunit 3 [K10756]
* xpc (132853866): DNA repair protein complementing XP-C cells isoform X1 [K10838]
* rad23ab (132853990): RAD23 homolog A, nucleotide excision repair protein b [K10839]
* rad23b (132860465): UV excision repair protein RAD23 homolog B [K10839]
* cetn2 (132856058): uncharacterized protein cetn2 [K10840]
* ercc6 (132847310): DNA excision repair protein ERCC-6 isoform X1 [K10841]
* mnat1 (132846874): CDK-activating kinase assembly factor MAT1 [K10842]
* ercc3 (132844942): general transcription and DNA repair factor IIH helicase subunit XPB [K10843; EC 5.6.2.4]
* ercc2 (132858301): general transcription and DNA repair factor IIH helicase subunit XPD [K10844; EC 5.6.2.3]
* gtf2h5 (132842271): general transcription factor IIH subunit 5 [K10845]
* ercc5 (132839191): DNA excision repair protein ERCC-5 homolog isoform X1 [K10846]
* xpa (132842013): DNA repair protein complementing XP-A cells [K10847]
* ercc4 (132839211): DNA repair endonuclease XPF [K10848; EC 3.1.-.-]
* ercc1 (132849996): DNA excision repair protein ERCC-1 [K10849]
* polr2m (132838996): DNA-directed RNA polymerase II subunit GRINL1A [K21987]
* uvssa (132856101): UV-stimulated scaffold protein A [K23720]

Name of this pathway: Nucleotide excision repair - Tachysurus vachellii
KEGG pathway tvc03420
Class: Genetic Information Processing > Replication and repair
